MapMan bin: Cell cycle organisation > cell cycle control > regulation > MuvB/DREAM regulatory complexes
Species: Quercus lobata
Database: MapMan bin assignment (PLAZA 5.0)
Identifier: 13.1.2.1
Parent bin: Cell cycle organisation > cell cycle control > regulation
Child terms with annotated genes: Cell cycle organisation > cell cycle control > regulation > MuvB/DREAM regulatory complexes > component ALY (3); Cell cycle organisation > cell cycle control > regulation > MuvB/DREAM regulatory complexes > component LIN52-like (3); Cell cycle organisation > cell cycle control > regulation > MuvB/DREAM regulatory complexes > component TCX5/6 (3); Cell cycle organisation > cell cycle control > regulation > MuvB/DREAM regulatory complexes > E2F-DP dimer (7)

Cell cycle organisation > cell cycle control > regulation > MuvB/DREAM regulatory complexes > component ALY (3):
LOC115980086, QL03p007709, QL06p008270

Cell cycle organisation > cell cycle control > regulation > MuvB/DREAM regulatory complexes > component LIN52-like (3):
- LOC115967503 (uncharacterized LOC115967503)
- QL02p014402
- QL11p055907

Cell cycle organisation > cell cycle control > regulation > MuvB/DREAM regulatory complexes > component TCX5/6 (3):
- LOC115971648 (Tesmin/TSO1-like CXC domain-containing protein)
- LOC115975698 (Tesmin/TSO1-like CXC domain-containing protein)
- QL05p021596

Cell cycle organisation > cell cycle control > regulation > MuvB/DREAM regulatory complexes > E2F-DP dimer (7):
DPB, QL07p037461, QL02p011415, LOC115954094, QL01p011622, QL01p011359, LOC115953572
